A KEGG organism pathway
Organism: Hordeum vulgare subsp. vulgare (domesticated barley) (Eukaryotes > Plants > Monocots > Grass family)
The steps and any description are KEGG's general ones. This genome's genes are matched to them by orthology.

[Genes]
- 123427786: signal recognition particle subunit SRP14 [K03104]
- 123410823: signal recognition particle subunit SRP19 [K03105]
- 123452368: signal recognition particle subunit SRP68 [K03107]
- 123445093: signal recognition particle subunit SRP72 [K03108]
- 123411626: signal recognition particle subunit SRP9 [K03109]
- 123445564: fused signal recognition particle receptor [K03110]
- 123443622: sec-independent protein translocase protein TatC [K03118]
- 123449926: mitochondrial inner membrane protein OXA1-like [K03217]
- 123428449: heat shock 70 kDa protein BIP5-like [K09490; EC 5.6.1.10]
- 123426434: translocation protein SEC63 [K09540]
- 123403806: mitochondrial inner membrane protease subunit 1 [K09647; EC 3.4.21.-]
- 123397622: protein transport protein Sec61 subunit alpha-like [K10956]
- 123452593: protein transport protein Sec61 subunit alpha-like [K10956]
- 123401665: translocation protein SEC62 [K12275]
- 123444957: signal peptidase complex subunit 1 [K12946; EC 3.4.-.-]
- 123426838: signal peptidase complex subunit 2 [K12947; EC 3.4.-.-]
- 123442852: Golgi to ER traffic protein 4 [K23387]
- 123402017: SRP-independent targeting protein 2 [K27164]

Name of this pathway: Protein export - Hordeum vulgare subsp. vulgare (domesticated barley)
KEGG pathway hvg03060
Class: Genetic Information Processing > Folding, sorting and degradation
